7,8-dihydroneopterin triphosphate biosynthesis in Wylensekiella montiformis

Class: Cofactor biosynthesis. Proteins placed by automatic annotation (unreviewed entries).

Sub-pathway: 7,8-dihydroneopterin triphosphate from GTP
Step 1 of 1: GTP cyclohydrolase I (EC 3.5.4.16). Genes: folE (FYJ78_06065, A0A6I2UWK9), folE2 (FYJ78_08295, A0A6I2UXP9)
  GTP + H2O = 7,8-dihydroneopterin 3'-triphosphate + formate + H(+) [RHEA:17473]
